A KEGG organism pathway
Organism: Delftia lacustris (Prokaryotes > Bacteria > Betaproteobacteria > Delftia)
Projected from a reference pathway through KEGG orthologs, so not all of it need apply to this organism.

Reactions
Phthalate => cis-4,5-Dihydroxycyclohexa-1(6),2-diene-1,2-dicarboxylate. Phthalate + Oxygen + NADH + H+ <=> cis-4,5-Dihydroxycyclohexa-1(6),2-diene-1,2-dicarboxylate + NAD+ (R03630, EC 1.14.12.7). Catalysed by phthalate 4,5-dioxygenase: I6G47_32030, I6G47_32085, I6G47_32165, I6G47_32230, I6G47_33695.
3,4-Dihydroxybenzoate => 3-Carboxy-cis,cis-muconate. 3,4-Dihydroxybenzoate + Oxygen <=> 3-Carboxy-cis,cis-muconate (R01631, EC 1.13.11.3). Catalysed by protocatechuate 3,4-dioxygenase, beta subunit: pcaG (I6G47_32025), I6G47_32155.
3,4-Dihydroxybenzoate => 4-Carboxy-2-hydroxymuconate semialdehyde. 3,4-Dihydroxybenzoate + Oxygen <=> 4-Carboxy-2-hydroxymuconate semialdehyde (R01632, EC 1.13.11.8). Catalysed by protocatechuate 4,5-dioxygenase, alpha chain: ligA (I6G47_02130), ligA (I6G47_05175), I6G47_20060; protocatechuate 4,5-dioxygenase, beta chain: I6G47_02135, I6G47_05180, I6G47_20065.

The pathway described above: Polycyclic aromatic hydrocarbon degradation - Delftia lacustris
KEGG pathway dla00624
Class: Metabolism > Xenobiotics biodegradation and metabolism
